Clusters of the STRING functional association network
Organism: Hungatella hathewayi

Proteoglycan catabolic process, and Glycosyl Hydrolase Family 88: CUO13029.1, betC_5, ugl_3, CUO13129.1, CUO13154.1
Mixed, incl. Parallel beta-helix repeats, and Glycosyl Hydrolase Family 88: melA_1, CUN41484.1, CUN45422.1, yesO_1, yteR_1, ugpA_6, ycjP_8, pehX_1, CUN45581.1, mepA_1, CUN45662.1, CUN45675.1, abfA_1, pehX_2, yteR_2, abfA_2, adaA_5, CUO41588.1, pehX_3, xylA1, xynD, xynB_2, pelX, CUO69796.1, xynB_4, pgl_1, pehA_1, pgl_2, yesR_3, CUO89906.1, CUO89927.1, pehA_2, CUP08201.1, arfA, CUP13381.1, CUP17524.1, yesX, CUP17599.1, yesU, yteR_3, yteR_4, CUP31555.1, yesR_4, rhgT, CUP45808.1
Mixed, incl. Parallel beta-helix repeats, and Glycosyl hydrolases family 43: melA_1, CUN41484.1, abfA_1, pehX_2, yteR_2, abfA_2, adaA_5, CUO41588.1, pehX_3, xylA1, xynD, xynB_2, pelX, CUO69796.1, xynB_4, pgl_1, pehA_1, pgl_2, yesR_3, pehA_2, CUP08201.1, arfA, CUP13381.1, CUP17524.1, yesX, yteR_3, yteR_4, CUP31555.1, yesR_4, rhgT, CUP45808.1
Parallel beta-helix repeats, and Glycosyl Hydrolase Family 88: pehX_2, yteR_2, CUO41588.1, pehX_3, pelX, CUO69796.1, pgl_1, pehA_1, pgl_2, yesR_3, pehA_2, arfA, CUP17524.1, yesX, yteR_3, yteR_4, CUP31555.1, yesR_4, rhgT, CUP45808.1
Mixed, incl. Parallel beta-helix repeats, and GDSL-like Lipase/Acylhydrolase family: pehX_2, yteR_2, CUO41588.1, pehX_3, pelX, CUO69796.1, pgl_2, pehA_2, arfA, CUP17524.1, yesX, yteR_3, yteR_4, CUP31555.1, rhgT
Mixed, incl. Pectic acid lyase, and Beta-xylosidase, C-terminal Concanavalin A-like domain: pgl_2, pehA_2, arfA, yteR_4, CUP31555.1
GDSL-like Lipase/Acylhydrolase family, and Glycosyl hydrolase family 115: CUO41588.1, pelX, CUP17524.1, yesX, rhgT
alpha-L-arabinofuranosidase activity, and Family 4 glycosyl hydrolase: melA_1, CUN41484.1, abfA_1, abfA_2, xylA1, xynD
Mixed, incl. Alkyl sulfatase dimerisation domain, and Glycoside hydrolase, family 28: CUN45422.1, yesO_1, yteR_1, ugpA_6, ycjP_8, pehX_1, CUN45581.1, mepA_1, CUN45662.1, CUN45675.1
Mixed, incl. Glycoside hydrolase, family 28, and Glycosyl hydrolase, family 88: yesO_1, yteR_1, ugpA_6, ycjP_8, pehX_1
Mixed, incl. Collagen triple helix repeat (20 copies), and Porin activity: CUN43687.1, CUN47562.1, CUN74774.1, CUN80453.1, CUN84490.1, isp, CUN91517.1, CUN91617.1, CUN93216.1, CUO04434.1, CUO49847.1, CUO70673.1, bag_2, CUO72369.1, CUO72419.1, CUO72441.1, sunS, CUO82116.1, CUP20173.1, CUP29470.1
Mixed, incl. Collagen triple helix repeat (20 copies), and Protein glycosylation: CUN74774.1, CUN84490.1, isp, CUN91517.1, CUN91617.1, CUN93216.1, CUO49847.1, CUO72369.1, CUO72419.1, CUO72441.1, sunS, CUO82116.1, CUP20173.1, CUP29470.1
Mixed, incl. Listeria-Bacteroides repeat domain (List_Bact_rpt), and Carboxypeptidase: CUN74774.1, CUN91517.1, CUN93216.1, CUO82116.1, CUP20173.1, CUP29470.1
Collagen triple helix repeat (20 copies), and Protein glycosylation: CUO49847.1, CUO72369.1, CUO72419.1, CUO72441.1, sunS
Polysaccharide deacetylase, and Aldose 1-epimerase activity: CUN83323.1, CUO32521.1, CUO32550.1, galM, CUO74592.1
Isoprene biosynthesis: dxr, ispE, ispD, dxs_3, ispF
Mixed, incl. Amidohydrolase 3, and PucR C-terminal helix-turn-helix domain: CUN54930.1, mepA_9, CUN78413.1, degA_2, ycjO_7, ycjP_23, csxA_2, CUN78793.1, dan, CUN78903.1, bglX_1, CUN78985.1, dppA_1, CUO40107.1, CUO53172.1, nfdA_1, nfdA_2, CUO75771.1, CUO75808.1, CUO81353.1, CUO82830.1, CUO89375.1, CUP17651.1, CUP17678.1, carB6, CUP17736.1, smeA, CUP43640.1
Mixed, incl. Amidohydrolase 3, and Beta-lactamase, class-A: CUN54930.1, mepA_9, CUN78413.1, degA_2, ycjO_7, ycjP_23, csxA_2, CUN78793.1, dan, CUN78903.1, bglX_1, CUN78985.1, dppA_1, CUO40107.1, nfdA_1, nfdA_2, CUO81353.1, CUO82830.1, CUP17651.1, CUP17678.1, carB6, CUP17736.1, smeA
Mixed, incl. YtcJ like, and Beta-lactamase, class-A: CUN54930.1, dppA_1, CUO40107.1, nfdA_1, nfdA_2, CUO81353.1, CUO82830.1, CUP17651.1, CUP17678.1, carB6, CUP17736.1, smeA
Mixed, incl. Beta-lactamase, class-A, and L-Ala-D/L-Glu epimerase activity: CUO82830.1, CUP17651.1, CUP17678.1, carB6, CUP17736.1, smeA
Mostly uncharacterized, incl. Beta-D-xylosidase, and Beta-mannosidase, Ig-fold domain: mepA_9, CUN78413.1, degA_2, ycjO_7, ycjP_23, csxA_2, CUN78793.1, dan, CUN78903.1, bglX_1, CUN78985.1
Mixed, incl. Beta-mannosidase, Ig-fold domain, and Amidohydrolase 3: ycjO_7, ycjP_23, csxA_2, CUN78793.1, dan, CUN78903.1
PucR C-terminal helix-turn-helix domain, and Monooxygenase activity: CUO53172.1, CUO75771.1, CUO75808.1, CUO89375.1, CUP43640.1
Diguanylate cyclase, and Diguanylate cyclase, GGDEF domain: yhjK, gchK, luxQ_1, rpfC_1, cph2_1, luxQ_2, yfiN_1, rpfG_1, barA_1, barA_2, barA_3, rpfC_2, barA_4, ycdT_1, gmr_3, adrA_1, mcpB_1, barA_5, rpfC_3, yfiN_2, rpfG_2, gmr_4, barA_6, cph2_2, cqsS, luxQ_3, phoP_3, pleD, gmr_5, ydaM, luxQ_4, barA_7, CUO43987.1, ycgG, cph2_3, cph2_4, gmr_6, dosC_2, rpfG_6, gmr_9, rpfG_7, CUO83276.1, adrA_3, cph2_5, cph2_6, CUO96030.1, cph2_7, gmr_10, gmr_11, cph2_8, gmr_12, cph2_9, gmr_13, barA_9, cph2_11, dosC_5
Motif C-terminal to PAS motifs (likely to contribute to PAS structural domain), and Putative diguanylate phosphodiesterase: yhjK, gchK, luxQ_1, rpfC_1, cph2_1, luxQ_2, yfiN_1, rpfG_1, barA_1, barA_2, barA_3, rpfC_2, barA_4, ycdT_1, gmr_3, adrA_1, mcpB_1, barA_5, rpfC_3, gmr_4, barA_6, cph2_2, cqsS, luxQ_3, phoP_3, pleD, gmr_5, ydaM, luxQ_4, barA_7, CUO43987.1, ycgG, cph2_3, cph2_4, gmr_6, dosC_2, rpfG_6, gmr_9, rpfG_7, CUO83276.1, cph2_5, cph2_6, CUO96030.1, cph2_7, gmr_10, cph2_8, cph2_9, gmr_13, barA_9, dosC_5
Motif C-terminal to PAS motifs (likely to contribute to PAS structural domain), and Putative diguanylate phosphodiesterase: yhjK, gchK, luxQ_1, rpfC_1, cph2_1, luxQ_2, yfiN_1, rpfG_1, barA_1, barA_2, barA_3, rpfC_2, barA_4, ycdT_1, gmr_3, adrA_1, mcpB_1, barA_5, rpfC_3, gmr_4, barA_6, cph2_2, cqsS, luxQ_3, phoP_3, pleD, gmr_5, ydaM, luxQ_4, barA_7, CUO43987.1, cph2_4, dosC_2, rpfG_6, gmr_9, rpfG_7, CUO83276.1, cph2_5, CUO96030.1, cph2_7, gmr_10, cph2_8, cph2_9, gmr_13, barA_9
Motif C-terminal to PAS motifs (likely to contribute to PAS structural domain), and Putative diguanylate phosphodiesterase: yhjK, gchK, luxQ_1, rpfC_1, luxQ_2, rpfG_1, barA_1, barA_2, barA_3, rpfC_2, barA_4, ycdT_1, gmr_3, barA_5, rpfC_3, gmr_4, barA_6, cph2_2, cqsS, luxQ_3, phoP_3, pleD, gmr_5, luxQ_4, barA_7, CUO43987.1, cph2_4, dosC_2, rpfG_6, gmr_9, rpfG_7, CUO83276.1, cph2_5, CUO96030.1, cph2_7, gmr_10, cph2_8, cph2_9, barA_9
Motif C-terminal to PAS motifs (likely to contribute to PAS structural domain), and Putative diguanylate phosphodiesterase: yhjK, gchK, luxQ_1, rpfC_1, luxQ_2, rpfG_1, barA_1, barA_2, rpfC_2, barA_4, ycdT_1, gmr_3, barA_5, rpfC_3, gmr_4, barA_6, cph2_2, cqsS, luxQ_3, phoP_3, gmr_5, luxQ_4, barA_7, CUO43987.1, cph2_4, dosC_2, rpfG_6, gmr_9, cph2_5, cph2_7, gmr_10, cph2_8, cph2_9, barA_9
Motif C-terminal to PAS motifs (likely to contribute to PAS structural domain), and Putative diguanylate phosphodiesterase: yhjK, gchK, luxQ_1, rpfC_1, luxQ_2, rpfG_1, barA_1, barA_2, rpfC_2, barA_4, barA_5, rpfC_3, gmr_4, barA_6, cph2_2, cqsS, phoP_3, barA_7, CUO43987.1, cph2_4, dosC_2, rpfG_6, gmr_9, cph2_5, gmr_10, cph2_8, cph2_9, barA_9
Motif C-terminal to PAS motifs (likely to contribute to PAS structural domain), and Putative diguanylate phosphodiesterase: yhjK, gchK, luxQ_1, rpfC_1, luxQ_2, rpfG_1, barA_1, barA_2, rpfC_2, barA_4, barA_5, rpfC_3, gmr_4, barA_6, cph2_2, cqsS, phoP_3, barA_7, dosC_2, rpfG_6, cph2_5, gmr_10, cph2_9
Motif C-terminal to PAS motifs (likely to contribute to PAS structural domain), and His Kinase A (phosphoacceptor) domain: gchK, luxQ_1, rpfC_1, luxQ_2, rpfG_1, barA_1, barA_2, rpfC_2, barA_4, barA_5, rpfC_3, barA_6, cph2_2, cqsS, phoP_3, barA_7, rpfG_6
Mixed, incl. SnoaL-like domain, and Domain present in phytochromes and cGMP-specific phosphodiesterases.: gchK, luxQ_2, barA_1, barA_2, rpfC_2, barA_4, barA_5, barA_6, cph2_2, phoP_3, barA_7, rpfG_6
SnoaL-like domain, and His Kinase A (phosphoacceptor) domain: gchK, barA_1, barA_2, rpfC_2, barA_4, barA_6, phoP_3
Mixed, incl. Elongator protein 3, MiaB family, Radical SAM, and 16S rRNA methyltransferase RsmB/F: pdxK, CUN53425.1, thiN, rsgA, prkC, stp, rlmN, rsmB, CUN53699.1, fmt, def_1, CUN53834.1, CUN53859.1, yecD_1, ytkD, CUN53993.1, CUN54188.1, miaB_2, thiI, rsmE, prmA, yfcA, hemN_2, lepA, hemZ, CUP44141.1, rsmF_2
Mostly uncharacterized, incl. rRNA methyltransferase activity, and Pyridoxine kinase: pdxK, CUN53425.1, thiN, rsgA, prkC, stp, rlmN, rsmB, CUN53699.1, fmt, def_1, CUN53834.1, CUN53859.1, yecD_1, ytkD, CUN53993.1, CUN54188.1
Transcriptional regulatory protein, C terminal, and Signal transduction histidine kinase, dimerisation/phosphoacceptor domain: phoR_1, regX3_1, CUN45209.1, tcrA, arlS_1, yycG_2, yycF_1, vanS_2, walR_3, arlS_2, dltR, walR_5, walK, srrA_3, phoR_8, arlR, yycG_3, srrA_4, phoR_9, yycF_2, kdpD_3, yycF_3, phoR_10, phoP_4, srrA_5, phoR_11, copR, arlS_3, zraS, srrA_6, senX3_2, phoP_5, phoR_13, regX3_4, phoR_14
Transcriptional regulatory protein, C terminal, and Signal transduction histidine kinase, dimerisation/phosphoacceptor domain: phoR_1, regX3_1, CUN45209.1, tcrA, arlS_1, yycG_2, yycF_1, vanS_2, walR_3, arlS_2, dltR, walR_5, walK, srrA_3, phoR_8, arlR, yycG_3, srrA_4, phoR_9, yycF_3, srrA_5, phoR_11, copR, arlS_3, zraS, srrA_6, senX3_2, regX3_4, phoR_14
Transcriptional regulatory protein, C terminal, and Signal transduction histidine kinase, dimerisation/phosphoacceptor domain: phoR_1, regX3_1, vanS_2, walR_3, arlS_2, dltR, walR_5, walK, srrA_3, phoR_8, srrA_4, phoR_9, yycF_3, srrA_5, phoR_11, zraS, srrA_6, senX3_2, regX3_4, phoR_14
OmpR/PhoB-type DNA-binding domain, and Signal transduction histidine kinase, dimerisation/phosphoacceptor domain: arlS_2, dltR, walR_5, walK, srrA_3, phoR_8, zraS, srrA_6, senX3_2, regX3_4, phoR_14
7TM diverse intracellular signalling, and Transcriptional regulatory protein, C terminal: walR_5, walK, srrA_3, phoR_8, zraS
